A KEGG organism pathway
Organism: Mycolicibacterium moriokaense (Prokaryotes > Bacteria > Actinomycetota > Mycolicibacterium)
Genes are placed on KEGG's reference pathway by orthology. The organism may not use every step.

Genes
secY (MMOR_53660): protein translocase subunit SecY [K03076]
secE (MMOR_54910): protein translocase subunit SecE [K03073]
secG (MMOR_37750): preprotein translocase subunit SecG [K03075]
MMOR_39110: hypothetical protein [K03072]
secF (MMOR_39100): protein-export membrane protein SecF [K03074]
MMOR_39120: hypothetical protein [K03210]
MMOR_04500: membrane protein insertase YidC [K03217]
secA2 (MMOR_32890): protein translocase subunit SecA 2 [K03070; EC 7.4.2.8]
secA1 (MMOR_50910): protein translocase subunit SecA 1 [K03070; EC 7.4.2.8]
ffh (MMOR_43100): signal recognition particle protein [K03106; EC 3.6.5.4]
ftsY (MMOR_43140): signal recognition particle receptor FtsY [K03110]
MMOR_30400: membrane protein [K01551; EC 7.3.2.7, 7.3.-.-]
MMOR_35790: hypothetical protein [K03116]
tatB (MMOR_20980): sec-independent protein translocase protein TatB [K03117]
tatC (MMOR_35780): Sec-independent protein translocase protein TatC [K03118]
lepB (MMOR_42960): signal peptidase I [K03100; EC 3.4.21.89]
MMOR_37030: hypothetical protein [K03101; EC 3.4.23.36]

The pathway described above: Protein export - Mycolicibacterium moriokaense
KEGG pathway mmor03060
Class: Genetic Information Processing > Folding, sorting and degradation

The protein export is the active transport of proteins from the cytoplasm to the exterior of the cell, or to the periplasmic compartment in Gram-negative bacteria. The sec dependent pathway is the general protein export system that transports newly synthesized proteins into or across the cell membrane. The translocation channel is formed from a conserved trimeric membrane protein complex, called the Sec61/SecY complex. The twin-arginine translocation (Tat) pathway is another protein transport system that transports folded proteins in bacteria, archaea, and chloroplasts. Many Tat systems comprise three functionally different membrane proteins, TatA, TatB, and TatC, but TatA and TatE seem to have overlapping functions, with TatA having by far the more important role.
